Pyruvate metabolism - Psychroserpens sp. NJDZ02
KEGG pathway psyn00620
Organism: Psychroserpens sp. NJDZ02 (Prokaryotes > Bacteria > Bacteroidota > Psychroserpens)
Derived from the reference map by orthology, which does not show that the pathway is active here.
Class: Metabolism > Carbohydrate metabolism

Pyruvate oxidation, pyruvate => acetyl-CoA (module M00307, complete in this genome):
(1) Pyruvate + Thiamin diphosphate => 2-(alpha-Hydroxyethyl)thiamine diphosphate. Pyruvate + Thiamin diphosphate <=> 2-(alpha-Hydroxyethyl)thiamine diphosphate + CO2 (R00014, EC 1.2.4.1). Catalysed by pyruvate dehydrogenase E1 component subunit alpha: pdhA (E9099_09965); pyruvate dehydrogenase E1 component subunit beta: E9099_03615.
(2) 2-(alpha-Hydroxyethyl)thiamine diphosphate + Enzyme N6-(lipoyl)lysine <=> [Dihydrolipoyllysine-residue acetyltransferase] S-acetyldihydrolipoyllysine + Thiamin diphosphate (R03270, EC 1.2.4.1). Catalysed by pyruvate dehydrogenase E1 component subunit alpha: pdhA; pyruvate dehydrogenase E1 component subunit beta: E9099_03615.
(3) [Dihydrolipoyllysine-residue acetyltransferase] S-acetyldihydrolipoyllysine <=> Acetyl-CoA + Enzyme N6-(dihydrolipoyl)lysine. Acetyl-CoA + Enzyme N6-(dihydrolipoyl)lysine <=> CoA + [Dihydrolipoyllysine-residue acetyltransferase] S-acetyldihydrolipoyllysine (R02569, EC 2.3.1.12). Catalysed by pyruvate dehydrogenase E2 component (dihydrolipoyllysine-residue acetyltransferase): E9099_09970.
  Alternative to steps 1-3: Pyruvate => Acetyl-CoA. Pyruvate + CoA + NAD+ <=> Acetyl-CoA + CO2 + NADH + H+ (R00209, EC 1.2.1.104). Catalysed by pyruvate dehydrogenase E1 component subunit alpha: pdhA; pyruvate dehydrogenase E1 component subunit beta: E9099_03615; dihydrolipoyl dehydrogenase: lpdA (E9099_14935), lpdA (E9099_18250); pyruvate dehydrogenase E2 component (dihydrolipoyllysine-residue acetyltransferase): E9099_09970.
(4) Enzyme N6-(dihydrolipoyl)lysine <=> Enzyme N6-(lipoyl)lysine. Enzyme N6-(dihydrolipoyl)lysine + NAD+ <=> Enzyme N6-(lipoyl)lysine + NADH + H+ (R07618, EC 1.8.1.4). Catalysed by dihydrolipoyl dehydrogenase: lpdA.

CAM (Crassulacean acid metabolism), dark (module M00168, complete in this genome):
(1) Phosphoenolpyruvate + CO2 => Oxaloacetate. Orthophosphate + Oxaloacetate <=> H2O + Phosphoenolpyruvate + CO2 (R00345, EC 4.1.1.31). Catalysed by phosphoenolpyruvate carboxylase: E9099_04015.
(2) Oxaloacetate <=> (S)-Malate. (S)-Malate + NAD+ <=> Oxaloacetate + NADH + H+ (R00342, EC 1.1.1.37). Catalysed by malate dehydrogenase: mdh (E9099_11265).

Further reactions:
  (S)-Malate <=> Pyruvate + CO2. (S)-Malate + NADP+ <=> Pyruvate + CO2 + NADPH + H+ (R00216, EC 1.1.1.40). Catalysed by malate dehydrogenase (oxaloacetate-decarboxylating)(NADP+): E9099_09200.
  Pyruvate <=> Phosphoenolpyruvate. ATP + Pyruvate + H2O <=> AMP + Phosphoenolpyruvate + Orthophosphate (R00199, EC 2.7.9.2). Catalysed by pyruvate, water dikinase: E9099_18730.
  Phosphoenolpyruvate => Pyruvate. ATP + Pyruvate <=> ADP + Phosphoenolpyruvate (R00200, EC 2.7.1.40). Catalysed by pyruvate kinase: pyk (E9099_07785).
  Acetate <=> Acetyl adenylate. ATP + Acetate <=> Diphosphate + Acetyl adenylate (R00316, EC 6.2.1.1). Catalysed by acetyl-CoA synthetase: acs (E9099_14600).
  Acetyl adenylate <=> Acetyl-CoA. Acetyl adenylate + CoA <=> AMP + Acetyl-CoA (R00236, EC 6.2.1.1). Catalysed by acetyl-CoA synthetase: acs.
  Acetyl-CoA => Acetoacetyl-CoA. 2 Acetyl-CoA <=> CoA + Acetoacetyl-CoA (R00238, EC 2.3.1.9). Catalysed by acetyl-CoA C-acetyltransferase: E9099_17620.
  Acetyl-CoA => (S)-Malate. (S)-Malate + CoA <=> Acetyl-CoA + H2O + Glyoxylate (R00472, EC 2.3.3.9). Catalysed by malate synthase: aceB (E9099_01420).
  Pyruvate => Oxaloacetate. ATP + Pyruvate + HCO3- <=> ADP + Orthophosphate + Oxaloacetate (R00344, EC 6.4.1.1). Catalysed by pyruvate carboxylase: E9099_01825; pyruvate carboxylase subunit A: accC (E9099_14735).
  Acetate <=> Acetyl-CoA. Succinyl-CoA + Acetate <=> Acetyl-CoA + Succinate (R10343, EC 2.8.3.18). Catalysed by succinyl-CoA:acetate CoA-transferase: E9099_05775.
  Acetyl-CoA => Malonyl-CoA. ATP + Acetyl-CoA + HCO3- <=> ADP + Orthophosphate + Malonyl-CoA (R00742, EC 6.4.1.2). Catalysed by acetyl-CoA carboxylase, biotin carboxylase subunit: accC (E9099_07445); acetyl-CoA carboxylase carboxyl transferase subunit alpha: E9099_00640; acetyl-CoA carboxylase carboxyl transferase subunit beta: E9099_04085; acetyl-CoA carboxylase biotin carboxyl carrier protein: accB (E9099_07440).
  Acetyl-CoA => alpha-Isopropylmalate. alpha-Isopropylmalate + CoA <=> Acetyl-CoA + 3-Methyl-2-oxobutanoic acid + H2O (R01213, EC 2.3.3.13). Catalysed by 2-isopropylmalate synthase: E9099_07400.
  Oxaloacetate <=> Phosphoenolpyruvate. ATP + Oxaloacetate <=> ADP + Phosphoenolpyruvate + CO2 (R00341, EC 4.1.1.49). Catalysed by phosphoenolpyruvate carboxykinase (ATP): pckA (E9099_08575).
  Phosphoenolpyruvate => Pyruvate. Nucleoside triphosphate + Pyruvate <=> NDP + Phosphoenolpyruvate (R02320, EC 2.7.1.40). Catalysed by pyruvate kinase: pyk.
  (S)-Malate <=> Fumarate. (S)-Malate <=> Fumarate + H2O (R01082, EC 4.2.1.2). Catalysed by fumarate hydratase, class II: fumC (E9099_15255).
  (S)-Malate <=> Oxaloacetate. (S)-Malate + FAD <=> Oxaloacetate + FADH2 (R01257, EC 1.1.5.4). Catalysed by malate dehydrogenase (quinone): mqo (E9099_18745).
  Ethanol <=> Acetaldehyde. Ethanol + NADP+ <=> Acetaldehyde + NADPH + H+ (R00746, EC 1.1.1.2). Catalysed by alcohol dehydrogenase (NADP+): E9099_16245.
  Acetaldehyde <=> Acetate. Acetaldehyde + NAD+ + H2O <=> Acetate + NADH + H+ (R00710, EC 1.2.1.3). Catalysed by aldehyde dehydrogenase (NAD+): E9099_18070, E9099_16440.
  Acetaldehyde <=> Acetate. Acetaldehyde + NADP+ + H2O <=> Acetate + NADPH + H+ (R00711, EC 1.2.1.-). Catalysed by aldehyde dehydrogenase: E9099_14545, E9099_10080.
  (R)-S-Lactoylglutathione => (R)-Lactate. (R)-S-Lactoylglutathione + H2O <=> Glutathione + (R)-Lactate (R01736, EC 3.1.2.6). Catalysed by hydroxyacylglutathione hydrolase: E9099_14155.
  (R)-S-Lactoylglutathione <=> Methylglyoxal. (R)-S-Lactoylglutathione <=> Glutathione + Methylglyoxal (R02530, EC 4.4.1.5). Catalysed by lactoylglutathione lyase: E9099_17700.

Modules complete in this genome:
  CAM (Crassulacean acid metabolism), dark (M00168)
  Pyruvate oxidation, pyruvate => acetyl-CoA (M00307)
